L-kynurenine degradation in Catenulispora acidiphila DSM 44928

Class: Amino-acid degradation. Proteins placed by automatic annotation (unreviewed entries).

Sub-pathway: L-alanine and anthranilate from L-kynurenine
Step 1 of 1: kynureninase (EC 3.7.1.3). Genes: Caci_1353 (C7Q8L1), kynU (Caci_3511, C7QAB8)
  3-hydroxy-L-kynurenine + H2O = 3-hydroxyanthranilate + L-alanine + H(+) [RHEA:25143]
  L-kynurenine + H2O = anthranilate + L-alanine + H(+) [RHEA:16813]
